MapMan bin: Phytohormone action > abscisic acid > perception and signalling > perception modulator (SOAR)
Species: Dioscorea dumetorum
Database: MapMan bin assignment (PLAZA 5.0)
Identifier: 11.1.2.7
Parent bin: Phytohormone action > abscisic acid > perception and signalling

Genes assigned to this bin (3):
- DDU229G0005
- DDU230G0007
- DDU314G0308
